EMBL GEMs Bartonella tribocorum CIP 105476: Aromatic Compounds Degradation, Toluene Pathway
Organism: Bartonella tribocorum CIP 105476
3 reactions and 1 gene.
The model file names no subsystems; reactions are grouped by the subsystem or pathway that their identifiers have in BiGG, VMH, KEGG or MetaCyc, so a group may be only a fragment of its pathway.

- O2 + Catechol → 2-Hydroxymuconate semialdehyde in the cytosol. Catechol 2 3 dioxygenase (EC 1.13.11.2), no gene assigned.
- H2O + 2-Hydroxymuconate semialdehyde → Formate + 2 H+ + 2-Oxopent-4-enoate in the cytosol. 2 hydroxymuconic semi aldehyde (EC 3.7.1.9), encoded by WP_012231726.1.
- H+ + NADH + O2 + Toluene → H2O + NAD+ + Benzyl alcohol in the cytosol. Toluene monooxygenase  pWW0 (EC 1.14.13, 1.14.13.), no gene assigned.